Target: Mlst8
Organism: Mus musculus (translated from human by orthology)
Identifier: Q9DCJ1
Protein name: Target of rapamycin complex subunit LST8

Regulation collected from pathway and interaction resources:
Mtor (Serine/threonine-protein kinase mTOR) acts on Mlst8 [ARN, DIP, HINT, HPRD, InnateDB, IntAct, KEGG, PhosphoPoint, SPIKE, Wang; PMID 12408816, 12718876, 15066126, 15268862, 16919458, 17277771, 17461779, 18030348, 18614546, 20562859, 23636326, 26348909, 26678875, 27909983, 29236692, 29567957, 31601764, 33158864, 33961781, 34519268, 34519269, 35926713, 36533617, 36697823]
Rheb (GTP-binding protein Rheb) activates Mlst8 [ACSN, ARN, InnateDB, KEGG, SPIKE, Wang; PMID 12906785, 15854902, 16636147, 17604271, 18466115, 19143635, 19299511, 15878852, 17470430, 12718876]
Prkca acts on Mlst8 [ACSN; PMID 18851840, 20027184, 21474067]
Tsc1 (Hamartin) activates Mlst8 [InnateDB, Wang; PMID 18411301]
Tsc2 activates Mlst8 [InnateDB, Wang; PMID 18411301]
Signalling regulators without a cited paper, each activates Mlst8: Akt1 [Wang]
Signalling regulators without a cited paper, each inhibits Mlst8: Rraga, Rragb, Rragc, Rragd [Wang]
Binding partners, no direction known: Akt1s1 [HINT, Wang; PMID 29236692]; Mapkap1 [HINT, InnateDB, Wang; PMID 17461779, 29567957, 33158864, 34519268, 35926713, 16919458]; Prr5 [InnateDB, Wang; PMID 17461779]; Rictor [HINT, InnateDB, Lit-BM-17, Wang; PMID 17461779, 18505677, 21376236, 16919458, 17599906, 18030348, 18925875, 17565979, 22084251]